# Mismatch repair - Spongiibacter nanhainus
KEGG pathway snan03430
Organism: Spongiibacter nanhainus (Prokaryotes > Bacteria > other Gammaproteobacteria > Spongiibacter)
Genes are placed on KEGG's reference pathway by orthology. The organism may not use every step.
Only part of this genome's gene assignments is listed here.
Class: Genetic Information Processing > Replication and repair

DNA mismatch repair (MMR) is a highly conserved biological pathway that plays a key role in maintaining genomic stability. MMR corrects DNA mismatches generated during DNA replication, thereby preventing mutations from becoming permanent in dividing cells. MMR also suppresses homologous recombination and was recently shown to play a role in DNA damage signaling. Defects in MMR are associated with genome-wide instability, predisposition to certain types of cancer including HNPCC, resistance to certain chemotherapeutic agents, and abnormalities in meiosis and sterility in mammalian systems. The Escherichia coli MMR pathway has been extensively studied and is well characterized. In E. coli, the mismatch-activated MutS-MutL-ATP complex licenses MutH to incise the nearest unmethylated GATC sequence. UvrD and an exonuclease generate a gap. This gap is filled by pol III and DNA ligase. The GATC sites are then methylated by Dam. Several human MMR proteins have been identified based on their homology to E. coli MMR proteins. These include human homologs of MutS and MutL. Although E. coli MutS and MutL proteins are homodimers, human MutS and MutL homologs are heterodimers. The role of hemimethylated dGATC sites as a signal for strand discrimination is not conserved from E. coli to human. Human MMR is presumed to be nick-directed in vivo, and is thought to discriminate daughter and template strands using a strand-specific nick.

Genes:
sbcB (I6N98_11710): exodeoxyribonuclease I [K01141; EC 3.1.11.1]
ligA (I6N98_10285): DNA ligase (NAD+) [K01972; EC 6.5.1.2]
dnaE (I6N98_12235): DNA polymerase III subunit alpha [K02337; EC 2.7.7.7]
dnaN (I6N98_00010): DNA polymerase III subunit beta [K02338; EC 2.7.7.7]
I6N98_08635: DNA polymerase III subunit delta' [K02341; EC 2.7.7.7]
dnaX (I6N98_07085): DNA polymerase III subunit gamma/tau [K02343; EC 2.7.7.7]
ssb (I6N98_14225): single-strand DNA-binding protein [K03111]
mutS (I6N98_05425): DNA mismatch repair protein MutS [K03555]
mutL (I6N98_15240): DNA mismatch repair protein MutL [K03572]
I6N98_13410: ATP-binding domain-containing protein [K03657; EC 5.6.2.4]
recJ (I6N98_05220): single-stranded-DNA-specific exonuclease [K07462; EC 3.1.-.-]
